Tetrahydrobiopterin biosynthesis in Habropoda laboriosa

Class: Cofactor biosynthesis. Proteins placed by automatic annotation (unreviewed entries).

Other members. Genes: WH47_03390 (A0A0L7RBD2)
